Cysteine and methionine metabolism in Anabaena variabilis (strain ATCC 29413 / PCC 7937)
Subsystem of Path2Models BMID000000140898, a genome-scale metabolic model of Anabaena variabilis (strain ATCC 29413 / PCC 7937). It holds 30 reactions and 59 genes.
The model assigns no subsystems; reactions are grouped by the KEGG pathway of their KEGG reaction, so a group may be only a fragment of its pathway. Arrows are two-way because the pipeline did not curate directions.

reaction | equation | compartment | EC | gene rule | PMID
L-serine hydro-lyase (adding homocysteine; L-cystathionine-forming) | H2O + L-cystathionine dizwitterion <=> homocysteine zwitterion + L-serine | intracellular | 4.2.1.22 | Ava_4156 or MetaCyc_GCY3_4204_MONOMER | -
5-Methyltetrahydrofolate:L-homocysteine S-methyltransferase | L-methionine zwitterion + (6S)-5,6,7,8-tetrahydrofolate <=> homocysteine zwitterion + 5-methyltetrahydrofolate(2-) | intracellular | 2.1.1.13, 2.1.1.14 | Ava_3052 or MetaCyc_GCY3_3089_MONOMER | -
S-Adenosyl-L-homocysteine hydrolase | S-adenosyl-L-homocysteine + H2O <=> homocysteine zwitterion + adenosine | intracellular | 3.3.1.1 | Ava_3963 or MetaCyc_GCY3_4011_MONOMER | -
O-acetyl-L-homoserine:hydrogen sulfide S-(3-amino-3-carboxypropyl)transferase | O-acetyl-L-homoserine zwitterion + hydrogen sulfide <=> homocysteine zwitterion + acetate | intracellular | 2.5.1.49, 4.2.99.10, 4.2.99.8 | Ava_4077 or MetaCyc_GCY3_4125_MONOMER | -
O3-acetyl-L-serine:hydrogen-sulfide 2-amino-2-carboxyethyltransferase | acetate + L-cysteine zwitterion <=> O-acetyl-L-serine zwitterion + hydrogen sulfide | intracellular | 2.5.1.47, 2.5.1.49, 2.5.1.65, 4.2.99.8 | Ava_0452 or Ava_1347 or Ava_2508 or Ava_5019 or MetaCyc_GCY3_454_MONOMER or MetaCyc_GCY3_1361_MONOMER or MetaCyc_GCY3_2536_MONOMER or MetaCyc_GCY3_5084_MONOMER | -
acetyl-CoA:L-serine O-acetyltransferase | CoA + O-acetyl-L-serine zwitterion <=> acetyl-CoA(4-) + L-serine | intracellular | 2.3.1.30 | Ava_1668 or Ava_3953 or Ava_5017 or MetaCyc_GCY3_1685_MONOMER or MetaCyc_GCY3_4001_MONOMER or MetaCyc_GCY3_5082_MONOMER | -
Acetyl-CoA:L-homoserine O-acetyltransferase | CoA + O-acetyl-L-homoserine zwitterion <=> acetyl-CoA(4-) + L-homoserine zwitterion | intracellular | 2.3.1.31 | Ava_4076 or MetaCyc_GCY3_4124_MONOMER | -
L-Homoserine:NAD+ oxidoreductase | H(+) + NADH(2-) + L-aspartate 4-semialdehyde <=> L-homoserine zwitterion + NAD(+) | intracellular | 1.1.1.3 | Ava_0783 | -
L-homoserine:NADP+ oxidoreductase | H(+) + L-aspartate 4-semialdehyde + NADPH <=> L-homoserine zwitterion + NADP(+) | intracellular | 1.1.1.3 | Ava_0783 or MetaCyc_GCY3_787_MONOMER | -
L-Aspartate-4-semialdehyde:NADP+ oxidoreductase (phosphorylating) | H(+) + 4-phosphonato-L-aspartic acid(2-) + NADPH <=> L-aspartate 4-semialdehyde + NADP(+) + phosphate | intracellular | 1.2.1.11 | Ava_3606 or MetaCyc_GCY3_3652_MONOMER | -
O3-Acetyl-L-serine acetate-lyase (adding hydrogen sulfide) | H(+) + S-sulfo-L-cysteine + acetate <=> trioxidosulfanidosulfate(1-) + O-acetyl-L-serine zwitterion | intracellular | 2.5.1.47, 2.5.1.48 | MetaCyc_GCY3_454_MONOMER or MetaCyc_GCY3_1361_MONOMER or MetaCyc_GCY3_2536_MONOMER or MetaCyc_GCY3_5084_MONOMER | -
3-Mercaptopyruvate:cyanide sulfurtransferase | pyruvate + trioxidosulfanidosulfate(1-) <=> 3-mercaptopyruvate + HSO(3)(-) | intracellular | 2.8.1.2 | Ava_1779 or Ava_4079 or Ava_4507 | -
L-cysteine:2-oxoglutarate aminotransferase | 2-oxoglutarate + L-cysteine zwitterion <=> 3-mercaptopyruvate + glutamate(1-) | intracellular | 2.6.1.1 | Ava_2127 | -
L-Cysteine:2-oxoglutarate aminotransferase | 2-oxoglutarate + L-cysteine zwitterion <=> 3-mercaptopyruvate + L-glutamate | intracellular | 2.6.1.1, 2.6.1.3 | Ava_2127 | -
L-cysteate:2-oxoglutarate aminotransferase | 2-oxoglutarate + L-cysteate(1-) <=> 3-sulfonatopyruvate(2-) + L-glutamate | intracellular | 2.6.1.1 | Ava_2127 or MetaCyc_GCY3_17_MONOMER or MetaCyc_GCY3_2150_MONOMER or MetaCyc_GCY3_909_MONOMER or MetaCyc_GCY3_3741_MONOMER | -
3-sulfino-L-alanine:2-oxoglutarate aminotransferase | 2-oxoglutarate + 3-sulfino-L-alanine <=> 3-sulfinyl-pyruvate + L-glutamate | intracellular | 2.6.1.-, 2.6.1.1 | Ava_2127 | -
O-acetyl-L-homoserine acetate-lyase (L-homocysteine forming) | H(+) + thioredoxin + trioxidosulfanidosulfate(1-) + O-acetyl-L-homoserine zwitterion <=> homocysteine zwitterion + thioredoxin disulfide + acetate + HSO(3)(-) | intracellular | 2.5.1.49 | Ava_4077 | -
S-Adenosyl-L-methionine:L-homocysteine S-methyltransferase | H(+) + S-adenosyl-L-homocysteine + L-methionine zwitterion <=> homocysteine zwitterion + S-adenosyl-L-methionine | intracellular | 2.1.1.-, 2.1.1.10 | Ava_3052 | -
ATP:L-methionine S-adenosyltransferase | H2O + ATP + L-methionine zwitterion <=> diphosphate(3-) + S-adenosyl-L-methionine + phosphate | intracellular | 2.5.1.6 | Ava_0780 or Ava_4899 or MetaCyc_GCY3_784_MONOMER or MetaCyc_GCY3_4962_MONOMER | -
S-Adenosyl-L-methionine:DNA (cytosine-5-)-methyltransferase | H(+) + a DNA 5-methylcytosine + S-adenosyl-L-homocysteine <=> DNA-Cytosines + S-adenosyl-L-methionine | intracellular | 2.1.1.37 | Ava_0101 or Ava_0731 or Ava_B0330 or Ava_C0232 or MetaCyc_GCY3_101_MONOMER or MetaCyc_GCY3_734_MONOMER or MetaCyc_GCY3_5717_MONOMER or MetaCyc_GCY3_5464_MONOMER | -
Trimethylaminoacetate:L-homosysteine S-methyltransferase | homocysteine zwitterion + betaine <=> N,N-dimethylglycine zwitterion + L-methionine zwitterion | intracellular | 2.1.1.5 | Ava_3052 | -
5-Methyltetrahydropteroyltri-L-glutamate:L-homocysteine S-methyltransferase | homocysteine zwitterion + 5-methyltetrahydropteroyltri-L-glutamate(4-) <=> tetrahydropteroyltri-L-glutamate(4-) + L-methionine zwitterion | intracellular | 2.1.1.14 | Ava_3052 | -
L-Cysteine hydrogen-sulfide-lyase (deaminating; pyruvate-forming) | H2O + L-cysteine zwitterion <=> H(+) + NH4(+) + pyruvate + hydrogen sulfide | intracellular | 4.1.99.1, 4.4.1.1, 4.4.1.8 | Ava_4155 or Ava_4213 or MetaCyc_GCY3_4203_MONOMER or MetaCyc_GCY3_4262_MONOMER | -
L-cystathionine cysteine-lyase (deaminating; 2-oxobutanoate-forming) | H2O + L-cystathionine dizwitterion <=> NH4(+) + 2-oxobutanoate + L-cysteine zwitterion | intracellular | 4.4.1.1 | Ava_4155 or Ava_4213 or MetaCyc_GCY3_4203_MONOMER or MetaCyc_GCY3_4262_MONOMER | -
L-Cystine L-Cysteine-lyase (deaminating) | H2O + L-cystine zwitterion <=> NH4(+) + pyruvate + 3-disulfanyl-L-alanine zwitterion | intracellular | 4.4.1.1, 4.4.1.8 | Ava_4155 or Ava_4213 | -
ATP:L-aspartate 4-phosphotransferase | ATP + L-aspartate(1-) <=> 4-phosphonato-L-aspartic acid(2-) + ADP | intracellular | 2.7.2.4 | Ava_3642 or MetaCyc_GCY3_3688_MONOMER | -
5-Methylthio-5-deoxy-D-ribose-1-phosphate ketol-isomerase | S-methyl-5-thio-alpha-D-ribose 1-phosphate(2-) <=> S-methyl-5-thio-D-ribulose 1-phosphate(2-) | intracellular | 5.3.1.23 | Ava_3544 or MetaCyc_GCY3_3590_MONOMER | -
S-methyl-5'-thioadenosine:phosphate S-methyl-5-thio-alpha-D-ribosyl-transferase | adenine + S-methyl-5-thio-alpha-D-ribose 1-phosphate(2-) <=> 5'-S-methyl-5'-thioadenosine + phosphate | intracellular | 2.4.2.28 | Ava_1653 or MetaCyc_GCY3_1670_MONOMER | -
1,2-dihydroxy-5-(methylthio)pent-1-en-3-one:oxygen oxidoreductase (formate-forming) | H(+) + 4-methylthio-2-oxobutanoate + formate <=> dioxygen + 1,2-dihydroxy-3-keto-5-methylthiopentene | intracellular | 1.13.11.54 | Ava_4291 | -
1,2-dihydroxy-5-(methylthio)pent-1-en-3-one:oxygen oxidoreductase (formate- and CO-forming) | H(+) + dioxygen + 1,2-dihydroxy-3-keto-5-methylthiopentene <=> H(+) + 3-(methylthio)propionate + carbon monoxide(1+) + formate | intracellular | 1.13.11.53 | Ava_4291 | -